Organism: Nitritalea halalkaliphila LW7. Proteins placed by automatic annotation (unreviewed entries).

Sub-pathway: pyridoxine 5'-phosphate from D-erythrose 4-phosphate
Step 5 of 5: pyridoxine 5'-phosphate synthase (EC 2.6.99.2). Genes: pdxJ (A3SI_16942, I5BWD4)
  3-amino-2-oxopropyl phosphate + 1-deoxy-D-xylulose 5-phosphate = pyridoxine 5'-phosphate + phosphate + 2 H2O + H(+) [RHEA:15265]

Pathway: pyridoxine 5'-phosphate biosynthesis (cofactor biosynthesis) in Nitritalea halalkaliphila LW7.
